# RNA degradation - Acinetobacter pittii
KEGG pathway acc03018
Organism: Acinetobacter pittii (Prokaryotes > Bacteria > other Gammaproteobacteria > Acinetobacter)
Derived from the reference map by orthology, which does not show that the pathway is active here.
Class: Genetic Information Processing > Folding, sorting and degradation

Genes:
ppk (BDGL_000270): polyphosphate kinase [K00937; EC 2.7.4.1]
pnp (BDGL_003271): polynucleotide phosphorylase/polyadenylase [K00962; EC 2.7.7.8]
pcnB (BDGL_003490): poly(A) polymerase I (PAP) [K00970; EC 2.7.7.19]
eno (BDGL_001377): enolase [K01689; EC 4.2.1.11]
rho (BDGL_003512): transcription termination factor Rho [K03628]
hfq (BDGL_001599): host factor-I protein [K03666]
rhlB (BDGL_001753): ATP-dependent RNA helicase RhlB [K03732; EC 5.6.2.7]
dnaK (BDGL_002403): molecular chaperone DnaK [K04043]
groEL (BDGL_002105): chaperonin GroEL [K04077; EC 5.6.1.7]
rne (BDGL_003310): ribonuclease E (RNase E): endoribonuclease for rRNA processing and mRNA degradation [K08300; EC 3.1.26.12]
nudH (BDGL_003321): putative (di)nucleoside polyphosphate hydrolase [K08311; EC 3.6.1.-]
rnr (BDGL_002504): exoribonuclease R [K12573; EC 3.1.13.1]
